# Citrate cycle (TCA cycle) - Candidatus Blochmanniella floridana
KEGG pathway bfl00020
Organism: Candidatus Blochmanniella floridana (Prokaryotes > Bacteria > Enterobacteria > Blochmanniella)
Projected from a reference pathway through KEGG orthologs, so not all of it need apply to this organism.
Class: Metabolism > Carbohydrate metabolism

## Citrate cycle, second carbon oxidation, 2-oxoglutarate => oxaloacetate (module M00011, complete in this genome)
(1) 2-Oxoglutarate + Enzyme N6-(lipoyl)lysine => [Dihydrolipoyllysine-residue succinyltransferase] S-succinyldihydrolipoyllysine. 2-Oxoglutarate + Thiamin diphosphate <=> 3-Carboxy-1-hydroxypropyl-ThPP + CO2 (R00621, EC 1.2.4.2). Catalysed by 2-oxoglutarate dehydrogenase E1 component: sucA (Bfl331). Then: 3-Carboxy-1-hydroxypropyl-ThPP + Enzyme N6-(lipoyl)lysine <=> [Dihydrolipoyllysine-residue succinyltransferase] S-succinyldihydrolipoyllysine + Thiamin diphosphate (R03316, EC 1.2.4.2). Catalysed by 2-oxoglutarate dehydrogenase E1 component: sucA. Alternatively: 2-Oxoglutarate + Enzyme N6-(lipoyl)lysine <=> [Dihydrolipoyllysine-residue succinyltransferase] S-succinyldihydrolipoyllysine + CO2 (R01700, EC 1.2.4.2). Catalysed by 2-oxoglutarate dehydrogenase E1 component: sucA.
(2) [Dihydrolipoyllysine-residue succinyltransferase] S-succinyldihydrolipoyllysine <=> Succinyl-CoA + Enzyme N6-(dihydrolipoyl)lysine. Succinyl-CoA + Enzyme N6-(dihydrolipoyl)lysine <=> CoA + [Dihydrolipoyllysine-residue succinyltransferase] S-succinyldihydrolipoyllysine (R02570, EC 2.3.1.61). Catalysed by 2-oxoglutarate dehydrogenase E2 component (dihydrolipoamide succinyltransferase): sucB (Bfl332).
(3) Enzyme N6-(dihydrolipoyl)lysine <=> Enzyme N6-(lipoyl)lysine. Enzyme N6-(dihydrolipoyl)lysine + NAD+ <=> Enzyme N6-(lipoyl)lysine + NADH + H+ (R07618, EC 1.8.1.4). Catalysed by dihydrolipoyl dehydrogenase: lpdA (Bfl151).
(4) Succinyl-CoA <=> Succinate. ATP + Succinate + CoA <=> ADP + Orthophosphate + Succinyl-CoA (R00405, EC 6.2.1.5). Catalysed by succinyl-CoA synthetase alpha subunit: sucD (Bfl334); succinyl-CoA synthetase beta subunit: sucC (Bfl333).
(5) Succinate <=> Fumarate. Quinone + Succinate <=> Hydroquinone + Fumarate (R02164, EC 1.3.5.1). Catalysed by succinate dehydrogenase flavoprotein subunit: sdhA (Bfl329); succinate dehydrogenase iron-sulfur subunit: sdhB (Bfl330); succinate dehydrogenase cytochrome b subunit: sdhC (Bfl327); succinate dehydrogenase membrane anchor subunit: sdhD (Bfl328).
(6) Fumarate <=> (S)-Malate. (S)-Malate <=> Fumarate + H2O (R01082, EC 4.2.1.2). Catalysed by fumarate hydratase, class II: fumC (Bfl373).
(7) (S)-Malate => Oxaloacetate. (S)-Malate + Quinone <=> Oxaloacetate + Hydroquinone (R00361, EC 1.1.5.4). Catalysed by malate dehydrogenase (quinone): mqo (Bfl529).

## Pyruvate oxidation, pyruvate => acetyl-CoA (module M00307, complete in this genome)
(1) Pyruvate + Thiamin diphosphate => 2-(alpha-Hydroxyethyl)thiamine diphosphate. Pyruvate + Thiamin diphosphate <=> 2-(alpha-Hydroxyethyl)thiamine diphosphate + CO2 (R00014, EC 1.2.4.1). Catalysed by pyruvate dehydrogenase E1 component: aceE (Bfl153).
(2) 2-(alpha-Hydroxyethyl)thiamine diphosphate + Enzyme N6-(lipoyl)lysine <=> [Dihydrolipoyllysine-residue acetyltransferase] S-acetyldihydrolipoyllysine + Thiamin diphosphate (R03270, EC 1.2.4.1). Catalysed by pyruvate dehydrogenase E1 component: aceE.
(3) [Dihydrolipoyllysine-residue acetyltransferase] S-acetyldihydrolipoyllysine <=> Acetyl-CoA + Enzyme N6-(dihydrolipoyl)lysine. Acetyl-CoA + Enzyme N6-(dihydrolipoyl)lysine <=> CoA + [Dihydrolipoyllysine-residue acetyltransferase] S-acetyldihydrolipoyllysine (R02569, EC 2.3.1.12). Catalysed by pyruvate dehydrogenase E2 component (dihydrolipoyllysine-residue acetyltransferase): aceF (Bfl152).
Alternative to steps 1-3: Pyruvate => Acetyl-CoA. Pyruvate + CoA + NAD+ <=> Acetyl-CoA + CO2 + NADH + H+ (R00209, EC 1.2.1.104). Catalysed by pyruvate dehydrogenase E1 component: aceE; dihydrolipoyl dehydrogenase: lpdA; pyruvate dehydrogenase E2 component (dihydrolipoyllysine-residue acetyltransferase): aceF.
(4) Enzyme N6-(dihydrolipoyl)lysine <=> Enzyme N6-(lipoyl)lysine. Reaction R07618 (lpdA), as in step 3 of module M00011.

## Modules complete in this genome
Citrate cycle, second carbon oxidation, 2-oxoglutarate => oxaloacetate (M00011)
Pyruvate oxidation, pyruvate => acetyl-CoA (M00307)
